Organism: Pontibacter mangrovi. Proteins placed by automatic annotation (unreviewed entries).

Other members. Genes: lspA (FJM65_05940, A0A501W9X0)

Pathway: lipoprotein biosynthesis (signal peptide cleavage) (protein modification) in Pontibacter mangrovi.
